Pathway: One carbon pool by folate - Salmonella enterica subsp. enterica serovar Enteritidis EC20090193
KEGG pathway seno00670
Organism: Salmonella enterica subsp. enterica serovar Enteritidis EC20090193 (Prokaryotes > Bacteria > Enterobacteria > Salmonella)
The steps and any description are KEGG's general ones. This genome's genes are matched to them by orthology.
Class: Metabolism > Metabolism of cofactors and vitamins

[C1-unit interconversion, prokaryotes (module M00140, partly present)]
1. Tetrahydrofolate <=> 5,10-Methylenetetrahydrofolate. 5,10-Methylenetetrahydrofolate + Glycine + H2O <=> Tetrahydrofolate + L-Serine (R00945, EC 2.1.2.1). Catalysed by glycine hydroxymethyltransferase: AU37_12855, glyA (AU37_20155).
2. 5,10-Methylenetetrahydrofolate <=> 5,10-Methenyltetrahydrofolate. 5,10-Methylenetetrahydrofolate + NADP+ <=> 5,10-Methenyltetrahydrofolate + NADPH (R01220, EC 1.5.1.5). Catalysed by methylenetetrahydrofolate dehydrogenase (NADP+) / methenyltetrahydrofolate cyclohydrolase: AU37_02660.
3. 5,10-Methenyltetrahydrofolate <=> 10-Formyltetrahydrofolate. 5,10-Methenyltetrahydrofolate + H2O <=> 10-Formyltetrahydrofolate + H+ (R01655, EC 3.5.4.9). Catalysed by methylenetetrahydrofolate dehydrogenase (NADP+) / methenyltetrahydrofolate cyclohydrolase: AU37_02660.
4. 10-Formyltetrahydrofolate <=> Tetrahydrofolate. Reaction R00943. No gene is listed for this step.

[Further reactions]
  L-Methionine => S-Adenosyl-L-methionine. Orthophosphate + Diphosphate + S-Adenosyl-L-methionine <=> ATP + L-Methionine + H2O (R00177, EC 2.5.1.6). Catalysed by S-adenosylmethionine synthetase: AU37_14915.
  5-Methyltetrahydrofolate <=> Tetrahydrofolate. 5-Methyltetrahydrofolate + L-Homocysteine <=> Tetrahydrofolate + L-Methionine (R00946, EC 2.1.1.13). Catalysed by 5-methyltetrahydrofolate--homocysteine methyltransferase: metH (AU37_20575).
  Tetrahydrofolate <=> 5,10-Methylenetetrahydrofolate. [Protein]-S8-aminomethyldihydrolipoyllysine + Tetrahydrofolate <=> Dihydrolipoylprotein + 5,10-Methylenetetrahydrofolate + Ammonia (R04125, EC 2.1.2.10). Catalysed by glycine cleavage system T protein (aminomethyltransferase): gcvT (AU37_14740).
  5,10-Methylenetetrahydrofolate <=> Dihydrofolate. dUMP + 5,10-Methylenetetrahydrofolate <=> Dihydrofolate + dTMP (R02101, EC 2.1.1.45). Catalysed by thymidylate synthase: AU37_14460.
  Dihydrofolate <=> Tetrahydrofolate. Tetrahydrofolate + NAD+ <=> Dihydrofolate + NADH + H+ (R00936, EC 1.5.1.3). Catalysed by dihydrofolate reductase: folA (AU37_00435).
  Dihydrofolate <=> Tetrahydrofolate. Tetrahydrofolate + NADP+ <=> Dihydrofolate + NADPH + H+ (R00939, EC 1.5.1.3). Catalysed by dihydrofolate reductase: folA.
  5,10-Methylenetetrahydrofolate => 5-Methyltetrahydrofolate. 5-Methyltetrahydrofolate + NAD+ <=> 5,10-Methylenetetrahydrofolate + NADH + H+ (R07168, EC 1.5.1.54). Catalysed by methylenetetrahydrofolate reductase (NADH): metF (AU37_20180).
  5,10-Methenyltetrahydrofolate => Folinic acid. Folinic acid <=> 5,10-Methenyltetrahydrofolate + H2O (R02300, EC 2.1.2.10). Catalysed by glycine cleavage system T protein (aminomethyltransferase): gcvT.
  Folinic acid => 5,10-Methenyltetrahydrofolate. ATP + Folinic acid + H+ <=> ADP + Orthophosphate + 5,10-Methenyltetrahydrofolate (R02301, EC 6.3.3.2). Catalysed by 5-formyltetrahydrofolate cyclo-ligase: AU37_14770.
  5,10-Methenyltetrahydrofolate => Tetrahydrofolate. 5'-Phosphoribosylglycinamide + 5,10-Methenyltetrahydrofolate + H2O <=> 5'-Phosphoribosyl-N-formylglycinamide + Tetrahydrofolate (R04326, EC 2.1.2.2). Catalysed by phosphoribosylglycinamide formyltransferase 1: purN (AU37_12595).
  10-Formyltetrahydrofolate => Tetrahydrofolate. 10-Formyltetrahydrofolate + H2O <=> Formate + Tetrahydrofolate (R00944, EC 3.5.1.10). Catalysed by formyltetrahydrofolate deformylase: AU37_06580.
  10-Formyltetrahydrofolate <=> Tetrahydrofolate. 10-Formyltetrahydrofolate + 5'-Phosphoribosylglycinamide <=> Tetrahydrofolate + 5'-Phosphoribosyl-N-formylglycinamide (R04325, EC 2.1.2.2). Catalysed by phosphoribosylglycinamide formyltransferase 1: purN.
  10-Formyltetrahydrofolate <=> Tetrahydrofolate. 10-Formyltetrahydrofolate + 1-(5'-Phosphoribosyl)-5-amino-4-imidazolecarboxamide <=> Tetrahydrofolate + 1-(5'-Phosphoribosyl)-5-formamido-4-imidazolecarboxamide (R04560, EC 2.1.2.3). Catalysed by phosphoribosylaminoimidazolecarboxamide formyltransferase / IMP cyclohydrolase: purH (AU37_20515).
  Folate => Tetrahydrofolate. Tetrahydrofolate + 2 NAD+ <=> Folate + 2 NADH + 2 H+ (R00937, EC 1.5.1.3). Catalysed by dihydrofolate reductase: folA.
  Folate => Tetrahydrofolate. Tetrahydrofolate + 2 NADP+ <=> Folate + 2 NADPH + 2 H+ (R00940, EC 1.5.1.3). Catalysed by dihydrofolate reductase: folA.
  Folate <=> Dihydrofolate. Dihydrofolate + NAD+ <=> Folate + NADH + H+ (R02235, EC 1.5.1.3). Catalysed by dihydrofolate reductase: folA.
  Folate <=> Dihydrofolate. Dihydrofolate + NADP+ <=> Folate + NADPH + H+ (R02236, EC 1.5.1.3). Catalysed by dihydrofolate reductase: folA.

[Other genes on the map]
  AU37_14730: glycine dehydrogenase (aminomethyl-transferring) [K00281; EC 1.4.4.2]
  AU37_00780: dihydrolipoamide dehydrogenase [K00382; EC 1.8.1.4]
  AU37_14735: glycine cleavage system protein H [K02437]

[Compounds on the reference map, across all species]
Tetrahydrofolate; 5,10-Methylenetetrahydrofolate; 10-Formyltetrahydrofolate; Dihydrofolate; 5-Methyltetrahydrofolate; 5,10-Methenyltetrahydrofolate; Folate; 5-Formiminotetrahydrofolate; Folinic acid

[Modules complete in this genome]
  Tetrahydrofolate biosynthesis, GTP => THF (M00126)
  Glycine cleavage system (M00621)

[Related pathways]
  Folate biosynthesis
